IMP biosynthesis via de novo pathway in Pseudidiomarina piscicola

Class: Purine metabolism. Proteins placed by automatic annotation (unreviewed entries).

Sub-pathway: IMP from 5-formamido-1-(5-phospho-D-ribosyl)imidazole-4-carboxamide
Step 1 of 1: IMP cyclohydrolase (EC 3.5.4.10); phosphoribosylaminoimidazolecarboxamide formyltransferase (EC 2.1.2.3). Genes: purH (PSI9734_02146, A0A6S6WPT2)
  IMP + H2O = 5-formamido-1-(5-phospho-D-ribosyl)imidazole-4-carboxamide [RHEA:18445]
  (6R)-10-formyltetrahydrofolate + 5-amino-1-(5-phospho-beta-D-ribosyl)imidazole-4-carboxamide = 5-formamido-1-(5-phospho-D-ribosyl)imidazole-4-carboxamide + (6S)-5,6,7,8-tetrahydrofolate [RHEA:22192]

Sub-pathway: N(1)-(5-phospho-D-ribosyl)glycinamide from 5-phospho-alpha-D-ribose 1-diphosphate
Step 1 of 2: amidophosphoribosyltransferase (EC 2.4.2.14). Genes: purF (PSI9734_00103, A0A6S6WKR5)
  5-phospho-beta-D-ribosylamine + L-glutamate + diphosphate = 5-phospho-alpha-D-ribose 1-diphosphate + L-glutamine + H2O [RHEA:14905]
Step 2 of 2: phosphoribosylamine--glycine ligase (EC 6.3.4.13). Genes: purD (PSI9734_02144, A0A6S6WSJ5)
  5-phospho-beta-D-ribosylamine + glycine + ATP = N(1)-(5-phospho-beta-D-ribosyl)glycinamide + ADP + phosphate + H(+) [RHEA:17453]

Sub-pathway: N(2)-formyl-N(1)-(5-phospho-D-ribosyl)glycinamide from N(1)-(5-phospho-D-ribosyl)glycinamide (10-formyl THF route)
Step 1 of 1: phosphoribosylglycinamide formyltransferase 1 (EC 2.1.2.2). Genes: purN_1 (PSI9734_00863, A0A6S6WLZ6)
  N(1)-(5-phospho-beta-D-ribosyl)glycinamide + (6R)-10-formyltetrahydrofolate = N(2)-formyl-N(1)-(5-phospho-beta-D-ribosyl)glycinamide + (6S)-5,6,7,8-tetrahydrofolate + H(+) [RHEA:15053]

Sub-pathway: 5-amino-1-(5-phospho-D-ribosyl)imidazole from N(2)-formyl-N(1)-(5-phospho-D-ribosyl)glycinamide
Step 1 of 2: phosphoribosylformylglycinamidine synthase (EC 6.3.5.3). Genes: purL (PSI9734_01932, A0A6S6WSA0)
  N(2)-formyl-N(1)-(5-phospho-beta-D-ribosyl)glycinamide + L-glutamine + ATP + H2O = 2-formamido-N(1)-(5-O-phospho-beta-D-ribosyl)acetamidine + L-glutamate + ADP + phosphate + H(+) [RHEA:17129]
Step 2 of 2: phosphoribosylformylglycinamidine cyclo-ligase (EC 6.3.3.1). Genes: purM (PSI9734_00862, A0A6S6WMW5)
  2-formamido-N(1)-(5-O-phospho-beta-D-ribosyl)acetamidine + ATP = 5-amino-1-(5-phospho-beta-D-ribosyl)imidazole + ADP + phosphate + H(+) [RHEA:23032]

Sub-pathway: 5-amino-1-(5-phospho-D-ribosyl)imidazole-4-carboxylate from 5-amino-1-(5-phospho-D-ribosyl)imidazole (N5-CAIR route)
Step 1 of 2: 5-(carboxyamino)imidazole ribonucleotide synthase (EC 6.3.4.18). Genes: purK (PSI9734_01239, A0A6S6WRG4)
  5-amino-1-(5-phospho-beta-D-ribosyl)imidazole + hydrogencarbonate + ATP = 5-carboxyamino-1-(5-phospho-D-ribosyl)imidazole + ADP + phosphate + 2 H(+) [RHEA:19317]
Step 2 of 2: 5-(carboxyamino)imidazole ribonucleotide mutase (EC 5.4.99.18). Genes: purE (PSI9734_01240, A0A6S6WNQ3)
  5-carboxyamino-1-(5-phospho-D-ribosyl)imidazole + H(+) = 5-amino-1-(5-phospho-D-ribosyl)imidazole-4-carboxylate [RHEA:13193]

Sub-pathway: 5-amino-1-(5-phospho-D-ribosyl)imidazole-4-carboxamide from 5-amino-1-(5-phospho-D-ribosyl)imidazole-4-carboxylate
Step 1 of 2: phosphoribosylaminoimidazolesuccinocarboxamide synthase (EC 6.3.2.6). Genes: purC (PSI9734_00758, A0A6S6WKY4)
  5-amino-1-(5-phospho-D-ribosyl)imidazole-4-carboxylate + L-aspartate + ATP = (2S)-2-[5-amino-1-(5-phospho-beta-D-ribosyl)imidazole-4-carboxamido]succinate + ADP + phosphate + 2 H(+) [RHEA:22628]
Step 2 of 2: adenylosuccinate lyase (EC 4.3.2.2). Genes: purB (PSI9734_00509, A0A6S6WJI3)
  N(6)-(1,2-dicarboxyethyl)-AMP = fumarate + AMP [RHEA:16853]
  (2S)-2-[5-amino-1-(5-phospho-beta-D-ribosyl)imidazole-4-carboxamido]succinate = 5-amino-1-(5-phospho-beta-D-ribosyl)imidazole-4-carboxamide + fumarate [RHEA:23920]
